MapMan bin: Protein modification > phosphorylation > protein serine/threonine phosphatase superfamily > PPP Fe-Zn-dependent phosphatase families > Shewanella-like phosphatase (SLP)
Species: Cucumis sativus
Database: MapMan bin assignment (MapMan store resource 536)
Identifier: 18.4.25.1.8
Parent bin: Protein modification > phosphorylation > protein serine/threonine phosphatase superfamily > PPP Fe-Zn-dependent phosphatase families

Genes assigned to this bin (2):
- csav3_1g036530
- csav3_5g030180
